Organism: Saccharomyces cerevisiae S288C

Components:
- AMD1 (AMP deaminase, UniProt P15274)
- YJL070C (Inactive deaminase YJL070C, UniProt P40361)

Evidence: machine learning method evidence used in automatic assertion (ECO:0008004)

Complex: Predicted complex AMD1-YJL070C
Complex Portal accession: CPX-27154